Peptidyl-diphthamide biosynthesis in Candida albicans SC5314

Class: Protein modification. Proteins placed by automatic annotation (unreviewed entries).

Member. Genes: KTI11 (CAALFM_C205620WA, A0A1D8PHF7)
  [3Fe-4S](1+)-[protein] + Fe(2+)-[Dph3] = [3Fe-4S](0)-[protein] + Fe(3+)-[Dph3] [RHEA:71235]
  2 [3Fe-4S](0)-[protein] + 2 Fe(2+)-[Dph3] + NADH = 2 [4Fe-4S](1+)-[protein] + 2 [Dph3] + NAD(+) + H(+) [RHEA:71239]
